DNA replication in Methanobacterium congolense

Class: Genetic information processing. Proteins placed by automatic annotation (unreviewed entries).

Member: ribonucleoside-diphosphate reductase (EC 1.17.4.1). Genes: MCBB_0564 (A0A1D3L0X2)
  a 2'-deoxyribonucleoside 5'-diphosphate + [thioredoxin]-disulfide + H2O = a ribonucleoside 5'-diphosphate + [thioredoxin]-dithiol [RHEA:23252]
